Organism: Cyclopterus lumpus. Proteins placed by automatic annotation (unreviewed entries).

Sub-pathway: isopentenyl diphosphate from (R)-mevalonate
Step 1 of 3: mevalonate kinase (EC 2.7.1.36). Genes: mvk (A0A8C2X0N0)
  (R)-mevalonate + ATP = (R)-5-phosphomevalonate + ADP + H(+) [RHEA:17065]
Step 2 of 3: phosphomevalonate kinase (EC 2.7.4.2). Genes: pmvk (A0A8C3AH56)
  (R)-5-phosphomevalonate + ATP = (R)-5-diphosphomevalonate + ADP [RHEA:16341]

Pathway: isopentenyl diphosphate biosynthesis via mevalonate pathway (isoprenoid biosynthesis) in Cyclopterus lumpus.
